# Lipid metabolism > fatty acid biosynthesis > mitochondrial fatty acid synthase (mtFAS) system > acyl carrier protein (mtACP)

Organism: Solanum lycopersicum
Source: MapMan bin assignment (PLAZA 5.0)

Genes assigned to this bin (5):
LOC101245883, LOC101248199, LOC101250008, LOC101255053, LOC543929

Identifier: 5.1.5.1
Parent bin: Lipid metabolism > fatty acid biosynthesis > mitochondrial fatty acid synthase (mtFAS) system
